DUMP biosynthesis in Hesseltinella vesiculosa

Class: Pyrimidine metabolism. Proteins placed by automatic annotation (unreviewed entries).

Sub-pathway: dUMP from dCTP (dUTP route)
Step 2 of 2: dUTP diphosphatase (EC 3.6.1.23). Genes: DM01DRAFT_1406322 (A0A1X2GM00)
  dUTP + H2O = dUMP + diphosphate + H(+) [RHEA:10248]
